EMBL GEMs Novibacillus thermophilus SG 1: Transport, extracellular
Organism: Novibacillus thermophilus SG 1
33 reactions and 28 genes.
The model file names no subsystems; reactions are grouped by the subsystem or pathway that their identifiers have in BiGG, VMH, KEGG or MetaCyc, so a group may be only a fragment of its pathway.

1. Acetoacetate transport via proton symport
   Acetoacetate [extracellular space] + H+ [extracellular space] <=> Acetoacetate [cytosol] + H+ [cytosol]
   Genes: WP_077721356.1

2. Acetaldehyde reversible transport
   Acetaldehyde [extracellular space] <=> Acetaldehyde [cytosol]
   Genes: none (spontaneous)

3. N-acetylneuraminate proton symport
   N-Acetylneuraminate [extracellular space] + H+ [extracellular space] => N-Acetylneuraminate [cytosol] + H+ [cytosol]
   Genes: WP_077719831.1

4. Butyrate transport via proton symport, reversible
   Butyrate (n-C4:0) [extracellular space] + H+ [extracellular space] <=> Butyrate (n-C4:0) [cytosol] + H+ [cytosol]
   Genes: WP_077721356.1

5. Benzoate transport (diffusion)
   Benzoate [extracellular space] <=> Benzoate [cytosol]
   Genes: none (spontaneous)

6. Lysine/Cadaverine antiporter
   1,5-Diaminopentane [cytosol] + H+ [extracellular space] + L-Lysine [extracellular space] => H+ [cytosol] + L-Lysine [cytosol] + 1,5-Diaminopentane [extracellular space]

7. CO2 transporter via diffusion
   CO2 [extracellular space] <=> CO2 [cytosol]
   Genes: none (spontaneous)

8. Deoxycytidine transport in via proton symport
   Deoxycytidine [extracellular space] + H+ [extracellular space] => Deoxycytidine [cytosol] + H+ [cytosol]
   Genes: WP_077719950.1

9. D lactate transport via proton symport
   H+ [extracellular space] + D-Lactate [extracellular space] <=> H+ [cytosol] + D-Lactate [cytosol]
   Genes: WP_077720098.1

10. Deoxyribose transport via ABC system
   ATP [cytosol] + H2O [cytosol] + Deoxyribose [extracellular space] => ADP [cytosol] + H+ [cytosol] + Phosphate [cytosol] + Deoxyribose [cytosol]

11. Glyceraldehyde facilitated diffusion
   D-Glyceraldehyde [extracellular space] <=> D-Glyceraldehyde [cytosol]
   Genes: WP_077719223.1

12. Glycerol transport via channel
   Glycerol [cytosol] <=> Glycerol [extracellular space]
   Genes: WP_077719223.1 or WP_077719842.1

13. Guanine reversible transport via proton symport
   Guanine [extracellular space] + H+ [extracellular space] => Guanine [cytosol] + H+ [cytosol]
   Genes: WP_077721112.1 or WP_077721208.1

14. H2O transport via diffusion
   H2O [extracellular space] <=> H2O [cytosol]
   Genes: none (spontaneous)

15. H2St
   Hydrogen sulfide [extracellular space] <=> Hydrogen sulfide [cytosol]
   Genes: none (spontaneous)

16. Hypoxanthine reversible transport via proton symport
   H+ [extracellular space] + Hypoxanthine [extracellular space] => H+ [cytosol] + Hypoxanthine [cytosol]
   Genes: WP_077721112.1 or WP_077721208.1

17. Potassium reversible transport  via proton symport
   H+ [extracellular space] + Potassium [extracellular space] => H+ [cytosol] + Potassium [cytosol]
   Genes: WP_077718724.1 or (WP_077718672.1 and WP_077718724.1)

18. Nicotinic acid transport
   Nicotinate [extracellular space] => Nicotinate [cytosol]

19. Sodium proton antiporter  HNA is 11
   Sodium [cytosol] + H+ [extracellular space] => H+ [cytosol] + Sodium [extracellular space]
   Genes: WP_077718761.1 or WP_077719307.1 or WP_077719308.1 or WP_077719309.1 or WP_077719310.1 or WP_077719311.1 or WP_077719312.1 or WP_077719698.1 or WP_077721115.1

20. Sodium proton antiporter (H:NA is 1.5)
   2 Sodium [cytosol] + 3 H+ [extracellular space] => 3 H+ [cytosol] + 2 Sodium [extracellular space]
   Genes: WP_077721122.1

21. Ammonia reversible transport
   Ammonium [extracellular space] <=> Ammonium [cytosol]
   Genes: WP_077718468.1 (can also be spontaneous)

22. O2 transport  diffusion
   O2 [extracellular space] <=> O2 [cytosol]
   Genes: none (spontaneous)

23. Pantothenate reversible transport via proton symport
   H+ [extracellular space] + (R)-Pantothenate [extracellular space] <=> H+ [cytosol] + (R)-Pantothenate [cytosol]
   Genes: WP_077718800.1

24. Pantothenate sodium symporter
   Sodium [extracellular space] + (R)-Pantothenate [extracellular space] <=> Sodium [cytosol] + (R)-Pantothenate [cytosol]
   Genes: WP_077719855.1

25. L proline reversible transport via proton symport
   H+ [extracellular space] + L-Proline [extracellular space] <=> H+ [cytosol] + L-Proline [cytosol]
   Genes: WP_077719485.1 or WP_077719831.1 or WP_077719845.1

26. Na+/Proline-L symporter
   Sodium [extracellular space] + L-Proline [extracellular space] => Sodium [cytosol] + L-Proline [cytosol]
   Genes: WP_077719845.1 or WP_077719855.1

27. Putrescine/ornithine antiporter
   Ornithine [cytosol] + Putrescine [extracellular space] <=> Putrescine [cytosol] + Ornithine [extracellular space]

28. Pyridoxine transport via diffusion
   Pyridoxine [extracellular space] <=> Pyridoxine [cytosol]

29. Spermidine transport out via proton antiport
   Spermidine [cytosol] + H+ [extracellular space] => H+ [cytosol] + Spermidine [extracellular space]
   Genes: WP_077720132.1

30. Urea transport via facilitate diffusion
   Urea [extracellular space] <=> Urea [cytosol]
   Genes: WP_077719223.1

31. Uridine transport in via proton symport
   H+ [extracellular space] + Uridine [extracellular space] => H+ [cytosol] + Uridine [cytosol]
   Genes: WP_077719950.1

32. Citrate transport via succinate antiport
   Succinate [cytosol] + Citrate [extracellular space] => Citrate [cytosol] + Succinate [extracellular space]
   Genes: WP_077720273.1

33. Succinate transport via proton symport
   H+ [extracellular space] + Succinate [extracellular space] <=> H+ [cytosol] + Succinate [cytosol]
   Genes: WP_077718908.1

Genes: WP_077721356.1, WP_077719831.1, WP_077720273.1, WP_077719950.1, WP_077720098.1, WP_077719223.1, WP_077719842.1, WP_077721112.1, WP_077721208.1, WP_077718724.1, WP_077718672.1, WP_077718761.1, WP_077719307.1, WP_077719308.1, WP_077719309.1, WP_077719310.1, WP_077719311.1, WP_077719312.1, WP_077719698.1, WP_077721115.1, WP_077721122.1, WP_077718468.1, WP_077718800.1, WP_077719855.1, WP_077719485.1, WP_077719845.1, WP_077720132.1, WP_077718908.1